Pathway: Cysteine and methionine metabolism - Cellulophaga algicola
KEGG pathway cao00270
Organism: Cellulophaga algicola (Prokaryotes > Bacteria > Bacteroidota > Cellulophaga)
Genes are placed on KEGG's reference pathway by orthology. The organism may not use every step.
Class: Metabolism > Amino acid metabolism

[Cysteine biosynthesis, homocysteine + serine => cysteine (module M00338, complete in this genome)]
1. L-Serine + L-Homocysteine => L-Cystathionine. L-Serine + L-Homocysteine <=> L-Cystathionine + H2O (R01290, EC 4.2.1.22). Catalysed by cystathionine beta-synthase: Celal_3438.
2. L-Cystathionine <=> L-Cysteine. L-Cystathionine + H2O <=> L-Cysteine + Ammonia + 2-Oxobutanoate (R01001, EC 4.4.1.1). Catalysed by cystathionine gamma-lyase: Celal_1208.

[Methionine biosynthesis, aspartate => homoserine => methionine (module M00017, partly present)]
1. L-Aspartate => 4-Phospho-L-aspartate. ATP + L-Aspartate <=> ADP + 4-Phospho-L-aspartate (R00480, EC 2.7.2.4). Catalysed by aspartate kinase: Celal_1886; bifunctional aspartokinase / homoserine dehydrogenase 1: Celal_2921, Celal_2162.
2. 4-Phospho-L-aspartate => L-Aspartate 4-semialdehyde. L-Aspartate 4-semialdehyde + Orthophosphate + NADP+ <=> 4-Phospho-L-aspartate + NADPH + H+ (R02291, EC 1.2.1.11). Catalysed by aspartate-semialdehyde dehydrogenase: Celal_1325.
3. L-Aspartate 4-semialdehyde <=> L-Homoserine. L-Homoserine + NAD+ <=> L-Aspartate 4-semialdehyde + NADH + H+ (R01773, EC 1.1.1.3). Catalysed by bifunctional aspartokinase / homoserine dehydrogenase 1: Celal_2921, Celal_2162. Alternatively: L-Homoserine + NADP+ <=> L-Aspartate 4-semialdehyde + NADPH + H+ (R01775, EC 1.1.1.3). Catalysed by bifunctional aspartokinase / homoserine dehydrogenase 1: Celal_2921, Celal_2162.
4. L-Homoserine <=> O-Succinyl-L-homoserine. Reaction R01777. No gene is listed for this step.
5. O-Succinyl-L-homoserine => L-Cystathionine. Reaction R03260. No gene is listed for this step.
6. From the product of step 3: L-Homoserine => O-Phospho-L-homoserine. ATP + L-Homoserine <=> ADP + O-Phospho-L-homoserine (R01771, EC 2.7.1.39). Catalysed by homoserine kinase: Celal_2920.
7. O-Phospho-L-homoserine => L-Cystathionine. Reaction R13363. No gene is listed for this step.
8. L-Cystathionine => L-Homocysteine. L-Cystathionine + H2O <=> L-Homocysteine + Ammonia + Pyruvate (R01286, EC 4.4.1.13). Catalysed by cysteine-S-conjugate beta-lyase: Celal_3373.
9. L-Homocysteine => L-Methionine. 5-Methyltetrahydrofolate + L-Homocysteine <=> Tetrahydrofolate + L-Methionine (R00946, EC 2.1.1.13). Catalysed by 5-methyltetrahydrofolate--homocysteine methyltransferase: Celal_2173, Celal_2175. Alternatively: 5-Methyltetrahydropteroyltri-L-glutamate + L-Homocysteine <=> Tetrahydropteroyltri-L-glutamate + L-Methionine (R04405, EC 2.1.1.14). Catalysed by 5-methyltetrahydropteroyltriglutamate--homocysteine methyltransferase: Celal_0204.

[Methionine degradation (module M00035, partly present)]
1. L-Methionine => S-Adenosyl-L-methionine. Orthophosphate + Diphosphate + S-Adenosyl-L-methionine <=> ATP + L-Methionine + H2O (R00177, EC 2.5.1.6). Catalysed by S-adenosylmethionine synthetase: Celal_2160.
2. S-Adenosyl-L-methionine => S-Adenosyl-L-homocysteine. Reaction R04858. No gene is listed for this step.
3. S-Adenosyl-L-homocysteine => L-Homocysteine. S-Adenosyl-L-homocysteine + H2O <=> Adenosine + L-Homocysteine (R00192, EC 3.13.2.1). Catalysed by adenosylhomocysteinase: Celal_1078.
4. L-Serine + L-Homocysteine => L-Cystathionine. Reaction R01290 (Celal_3438), as in step 1 of module M00338.

[Further reactions]
- 5-Methylthio-D-ribose => S-Methyl-5-thio-D-ribose 1-phosphate. ATP + 5-Methylthio-D-ribose <=> ADP + S-Methyl-5-thio-D-ribose 1-phosphate (R04143, EC 2.7.1.100). Catalysed by 5-methylthioribose kinase: Celal_1559.
- L-Serine <=> O-Acetyl-L-serine. L-Serine + Acetyl-CoA <=> O-Acetyl-L-serine + CoA (R00586, EC 2.3.1.30). Catalysed by serine O-acetyltransferase: Celal_3133, Celal_3139, Celal_4134.
- L-Methionine => Methanethiol. L-Methionine + H2O <=> Methanethiol + Ammonia + 2-Oxobutanoate (R00654, EC 4.4.1.11). Catalysed by methionine-gamma-lyase: Celal_3630.
- Methanethiol => L-Methionine. O-Acetyl-L-homoserine + Methanethiol <=> L-Methionine + Acetate (R00651, EC 2.5.1.49). Catalysed by O-acetylhomoserine (thiol)-lyase: Celal_2161.
- O-Acetyl-L-homoserine => L-Homocysteine. O-Acetyl-L-homoserine + Hydrogen sulfide <=> L-Homocysteine + Acetate (R01287, EC 2.5.1.49). Catalysed by O-acetylhomoserine (thiol)-lyase: Celal_2161.
- O-Acetyl-L-homoserine => L-Homocysteine. O-Acetyl-L-homoserine + Thiosulfate + Thioredoxin + H+ <=> L-Homocysteine + Sulfite + Thioredoxin disulfide + Acetate (R02026). Catalysed by O-acetylhomoserine (thiol)-lyase: Celal_2161.
- 2-Oxobutanoate <=> (S)-2-Aminobutanoate. (S)-2-Aminobutanoate + 2-Oxoglutarate <=> 2-Oxobutanoate + L-Glutamate (R10991, EC 2.6.1.42). Catalysed by branched-chain amino acid aminotransferase: Celal_0376, Celal_3333.
- O-Succinyl-L-homoserine => L-Homocysteine. O-Succinyl-L-homoserine + Hydrogen sulfide <=> L-Homocysteine + Succinate (R01288, EC 2.5.1.-). Catalysed by O-succinylhomoserine sulfhydrylase: Celal_2163.
- L-Cysteine <=> Pyruvate. L-Cysteine + H2O <=> Hydrogen sulfide + Pyruvate + Ammonia (R00782, EC 4.4.1.1, 4.4.1.13). Catalysed by cystathionine gamma-lyase: Celal_1208; cysteine-S-conjugate beta-lyase: Celal_3373.
- 3-Sulfino-L-alanine <=> L-Alanine + Sulfur dioxide (R00863, EC 4.1.1.12). Catalysed by aspartate 4-decarboxylase: Celal_4230.
- 3-Sulfino-L-alanine => 3-Sulfinylpyruvate. 3-Sulfino-L-alanine + 2-Oxoglutarate <=> 3-Sulfinylpyruvate + L-Glutamate (R02619, EC 2.6.1.1). Catalysed by aspartate aminotransferase: Celal_2251, Celal_2311.
- Mercaptopyruvate => Pyruvate. Mercaptopyruvate + Thioredoxin <=> Hydrogen sulfide + Pyruvate + Thioredoxin disulfide (R03105, EC 2.8.1.2). Catalysed by thiosulfate/3-mercaptopyruvate sulfurtransferase: Celal_0335.
- L-Cysteine <=> Mercaptopyruvate. L-Cysteine + 2-Oxoglutarate <=> Mercaptopyruvate + Glutamate (R00896, EC 2.6.1.1). Catalysed by aspartate aminotransferase: Celal_2251, Celal_2311.
- L-Cysteate <=> 3-Sulfopyruvate. L-Cysteate + 2-Oxoglutarate <=> 3-Sulfopyruvate + L-Glutamate (R02433, EC 2.6.1.1). Catalysed by aspartate aminotransferase: Celal_2251, Celal_2311.
- L-Cystine => Thiocysteine. L-Cystine + H2O <=> Pyruvate + Ammonia + Thiocysteine (R02408, EC 4.4.1.1, 4.4.1.13). Catalysed by cystathionine gamma-lyase: Celal_1208; cysteine-S-conjugate beta-lyase: Celal_3373.
- L-Serine => Dehydroalanine. L-Serine <=> Dehydroalanine + H2O (R00590, EC 4.3.1.17). Catalysed by L-serine dehydratase: Celal_3389.
- O-Phospho-L-serine <=> 3-Phosphonooxypyruvate. O-Phospho-L-serine + 2-Oxoglutarate <=> 3-Phosphonooxypyruvate + L-Glutamate (R04173, EC 2.6.1.52). Catalysed by phosphoserine aminotransferase: Celal_4202.
- 3-Phosphonooxypyruvate <=> 3-Phospho-D-glycerate. 3-Phospho-D-glycerate + NAD+ <=> 3-Phosphonooxypyruvate + NADH + H+ (R01513, EC 1.1.1.95). Catalysed by D-3-phosphoglycerate dehydrogenase / 2-oxoglutarate reductase: Celal_0040, Celal_1890, Celal_4203.
- 1-Aminocyclopropane-1-carboxylate => 2-Oxobutanoate. 1-Aminocyclopropane-1-carboxylate + H2O <=> 2-Oxobutanoate + Ammonia (R00997, EC 3.5.99.7). Catalysed by 1-aminocyclopropane-1-carboxylate deaminase: Celal_0795.
- O-Acetyl-L-serine => S-Sulfo-L-cysteine. O-Acetyl-L-serine + Thiosulfate <=> S-Sulfo-L-cysteine + Acetate (R03132, EC 2.5.1.144). Catalysed by S-sulfo-L-cysteine synthase (O-acetyl-L-serine-dependent): Celal_4135.
- L-Methionine S-oxide => L-Methionine. L-Methionine + Thioredoxin disulfide + H2O <=> L-Methionine S-oxide + Thioredoxin (R02025, EC 1.8.4.14). Catalysed by L-methionine (R)-S-oxide reductase: Celal_0902.
- (2R)-3-Sulfolactate <=> 3-Sulfopyruvate. (2R)-3-Sulfolactate + NAD+ <=> 3-Sulfopyruvate + NADH + H+ (R07136, EC 1.1.1.37). Catalysed by malate dehydrogenase: Celal_0509.

[Modules complete in this genome]
- Cysteine biosynthesis, homocysteine + serine => cysteine (M00338)
